# RNA processing > RNA homeostasis > mRNA deadenylation-dependent decay > mRNA decay factor (PAT1)

Organism: Lotus japonicus
Source: MapMan bin assignment (MapMan store resource 543)

Genes assigned to this bin (2):
- lotjagi3g1v0034800
- lotjagi3g1v0140100

Identifier: 16.4.3.5
Parent bin: RNA processing > RNA homeostasis > mRNA deadenylation-dependent decay
